Organism: Ferriphaselus amnicola. Proteins placed by automatic annotation (unreviewed entries).

Sub-pathway: (S)-dihydroorotate from bicarbonate
Step 1 of 3: carbamoyl-phosphate synthase (glutamine-hydrolyzing) (EC 6.3.5.5); glutaminase (EC 3.5.1.2). Genes: carA (OYT1_ch1758, A0A2Z6GCF4)
  hydrogencarbonate + L-glutamine + 2 ATP + H2O = carbamoyl phosphate + L-glutamate + 2 ADP + phosphate + 2 H(+) [RHEA:18633]
  L-glutamine + H2O = L-glutamate + NH4(+) [RHEA:15889]
Step 1 of 3: carbamoyl-phosphate synthase (glutamine-hydrolyzing) (EC 6.3.5.5); carbamoyl-phosphate synthase (ammonia) (EC 6.3.4.16). Genes: carB (OYT1_ch1757, A0A2Z6GCV5)
  hydrogencarbonate + L-glutamine + 2 ATP + H2O = carbamoyl phosphate + L-glutamate + 2 ADP + phosphate + 2 H(+) [RHEA:18633]
  hydrogencarbonate + NH4(+) + 2 ATP = carbamoyl phosphate + 2 ADP + phosphate + 2 H(+) [RHEA:18029]
Step 2 of 3: aspartate carbamoyltransferase (EC 2.1.3.2). Genes: pyrB (OYT1_ch0200, A0A2Z6G8Q5)
  carbamoyl phosphate + L-aspartate = N-carbamoyl-L-aspartate + phosphate + H(+) [RHEA:20013]
Step 3 of 3: dihydroorotase (EC 3.5.2.3). Genes: pyrC (OYT1_ch2561, A0A2Z6GEL8)
  (S)-dihydroorotate + H2O = N-carbamoyl-L-aspartate + H(+) [RHEA:24296]

Sub-pathway: orotate from (S)-dihydroorotate (quinone route)
Step 1 of 1: dihydroorotate dehydrogenase (quinone) (EC 1.3.5.2). Genes: pyrD (OYT1_ch2567, A0A2Z6GFB2)
  (S)-dihydroorotate + a quinone = orotate + a quinol [RHEA:30187]

Sub-pathway: UMP from orotate
Step 1 of 2: orotate phosphoribosyltransferase (EC 2.4.2.10). Genes: pyrE (OYT1_ch2749, A0A2Z6GG85)
  orotidine 5'-phosphate + diphosphate = orotate + 5-phospho-alpha-D-ribose 1-diphosphate [RHEA:10380]
Step 2 of 2: orotidine-5'-phosphate decarboxylase (EC 4.1.1.23). Genes: pyrF (OYT1_ch0407, A0A2Z6G929)
  orotidine 5'-phosphate + H(+) = UMP + CO2 [RHEA:11596]

Pathway: UMP biosynthesis via de novo pathway (pyrimidine metabolism) in Ferriphaselus amnicola.
